# Lipid metabolism > glycerolipid biosynthesis > phosphatidate > endoplasmic reticulum phosphatidate biosynthesis > glycerol-3-phosphate acyltransferase (GPAT4-8)

Organism: Phyllostachys edulis
Source: MapMan bin assignment (PLAZA 5.0)

Genes assigned to this bin (11):
PH02Gene39728, PH02Gene12541, PH02Gene11382, PH02Gene05664, PH02Gene19433, PH02Gene31123, PH02Gene23063, PH02Gene39638, PH02Gene27248, PH02Gene40670, PH02Gene07711

Identifier: 5.2.1.2.2
Parent bin: Lipid metabolism > glycerolipid biosynthesis > phosphatidate > endoplasmic reticulum phosphatidate biosynthesis
